MapMan bin: Nucleotide metabolism > pyrimidines > catabolism > dihydopyrimidine aminohydrolase (PYD2)
Species: Zoysia japonica ssp. nagirizaki
Database: MapMan bin assignment (PLAZA 5.0)
Identifier: 6.2.4.4
Parent bin: Nucleotide metabolism > pyrimidines > catabolism

Genes assigned to this bin (2):
- Zjn_sc00040.1.g02860.1.sm.mkhc
- Zjn_sc00009.1.g09070.1.sm.mkhc
